Unassigned in Eisenbergiella tayi NML110678
Subsystem of AGORA2 Eisenbergiella tayi NML110678, a genome-scale metabolic model of Eisenbergiella tayi NML110678, version 2.01. It holds 4 reactions and 8 genes.

- H+ + Oxaloacetate → CO2 + Pyruvate in the cytosol. Oxaloacetate Decarboxylase (EC 1.1.1.38, 1.1.1.40, 4.1.1.-, 4.1.1.3), encoded by BEI60_RS29355 or (BEI60_RS29360 or BEI60_RS08015).
- ATP + D-glycerate → 3-Phospho-D-glycerate + ADP + H+ in the cytosol. ATP:(R)-Glycerate 3-Phosphotransferase Ec:2.7.1.31, encoded by (BEI60_RS31770 or BEI60_RS31875) or (BEI60_RS05530 or BEI60_RS08475).
- Isocitrate + NADP+ ⇌ oxalatosuccinate(3-) + H+ + NADPH in the cytosol. Isocitrate:NADP+ Oxidoreductase (Decarboxylating) Ec:1.1.1.42, encoded by BEI60_RS19255.
- oxalatosuccinate(3-) + H+ → 2-Oxoglutarate + CO2 in the cytosol. Oxalosuccinate:NADP+ Oxidoreductase (Decarboxylating) Ec:1.1.1.42, encoded by BEI60_RS19255.